2736605.3 (emmamglass/ProbioticsAndWomensHealth): Chlorocyclohexane and chlorobenzene degradation
Organism: Microbacterium tenebrionis
11 reactions and 7 genes.
The model file names no subsystems; reactions are grouped by the subsystem or pathway that their identifiers have in BiGG, VMH, KEGG or MetaCyc, so a group may be only a fragment of its pathway.
Identifiers like hdt:HYPDE_37703 are KEGG genes, often of other species, which seem to stand in for this genome's matching genes.

reaction | equation | compartment | EC | gene rule | PMID
4-carboxymethylenebut-2-en-4-olide lactonohydrolase | trans-4-Carboxymethylenebut-2-en-4-olide + H2O ⇌ Maleylacetate + H+ | cytosol | 3.1.1.45 | hdt:HYPDE_37703 or llu:AKJ09_01258 | -
4-Carboxymethylenebut-2-en-4-olide lactonohydrolase | 4-Carboxymethylenebut-2-en-4-olide + H2O ⇌ H+ + Maleylacetate | cytosol | 3.1.1.45 | hdt:HYPDE_37703 or llu:AKJ09_01258 | -
4-carboxymethylenebut-2-en-4-olide lactonohydrolase | 2,5-Dichloro-carboxymethylenebut-2-en-4-olide + H2O → 2,5-Dichloro-4-oxohex-2-enedioate + H+ | cytosol | 3.1.1.45 | hdt:HYPDE_37703 or llu:AKJ09_01258 | -
2,3,5-trichlorodienelactone lactonohydrolase | 2,3,5-Trichlorodienelactone + H2O → 2,3,5-Trichloromaleylacetate + H+ | cytosol | 3.1.1.45 | hdt:HYPDE_37703 or llu:AKJ09_01258 | -
Protoanemonin lactonohydrolase | Protoanemonin + H2O ⇌ cis-Acetylacrylate + H+ | cytosol | 3.1.1.45 | hdt:HYPDE_37703 or llu:AKJ09_01258 | -
Chloroacetic acid halidohydrolase | Chloroacetic acid + H2O ⇌ Cl- + H+ + Glycolate | cytosol | 3.8.1.2, 3.8.1.3 | hmi:soil367_14890 or mff:MFFC18_14860 or rue:DT065_06160 | -
LINB2-RXN | 2,4,5-Trichloro-2,5-cyclohexadiene-1-ol + H2O ⇌ 2,5-Dichloro-2,5-cyclohexadiene-1,4-diol + H+ + Cl- | cytosol | 3.8.1.5 | dia:Dtpsy_1592 | -
1,3,4,6-Tetrachloro-1,4-cyclohexadiene chlorohydrolase | 1,3,4,6-Tetrachloro-1,4-cyclohexadiene + H2O ⇌ H+ + Cl- + 2,4,5-Trichloro-2,5-cyclohexadiene-1-ol | cytosol | 3.8.1.5 | dia:Dtpsy_1592 | -
beta-hexachlorocyclohexane halidohydrolase | beta-BHC + H2O ⇌ beta-2,3,4,5,6-Pentachlorocyclohexanol + H+ + Cl- | cytosol | 3.8.1.5 | dia:Dtpsy_1592 | -
beta-2,3,4,5,6-Pentachlorocyclohexanol halidohydrolase | H2O + beta-2,3,4,5,6-Pentachlorocyclohexanol ⇌ beta-2,3,5,6-Tetrachloro-1,4-cyclohexanediol + H+ + Cl- | cytosol | 3.8.1.5 | dia:Dtpsy_1592 | -
rxn03706 | 4-Chlorocatechol + O2 → 5-Chloro-2-hydroxymuconic semialdehyde + H+ | cytosol | 1.13.11.2 | maur:BOH66_00765 | -

Genes: hdt:HYPDE_37703, llu:AKJ09_01258, hmi:soil367_14890, mff:MFFC18_14860, rue:DT065_06160, maur:BOH66_00765, dia:Dtpsy_1592